Dimethylallyl diphosphate biosynthesis in Velazquezella soli

Class: Isoprenoid biosynthesis. Proteins placed by automatic annotation (unreviewed entries).

Sub-pathway: dimethylallyl diphosphate from (2E)-4-hydroxy-3-methylbutenyl diphosphate
Step 1 of 1: 4-hydroxy-3-methylbut-2-enyl diphosphate reductase (EC 1.17.7.4). Genes: ispH (F4695_000840, A0A7X0JH68)
  isopentenyl diphosphate + 2 oxidized [2Fe-2S]-[ferredoxin] + H2O = (2E)-4-hydroxy-3-methylbut-2-enyl diphosphate + 2 reduced [2Fe-2S]-[ferredoxin] + 2 H(+) [RHEA:24488]
  dimethylallyl diphosphate + 2 oxidized [2Fe-2S]-[ferredoxin] + H2O = (2E)-4-hydroxy-3-methylbut-2-enyl diphosphate + 2 reduced [2Fe-2S]-[ferredoxin] + 2 H(+) [RHEA:24825]
